EMBL GEMs Legionella quinlivanii CDC 1442 AUS E: Lipopolysaccharide Biosynthesis / Recycling
Organism: Legionella quinlivanii CDC 1442 AUS E
17 reactions and 15 genes.
The model file names no subsystems; reactions are grouped by the subsystem or pathway that their identifiers have in BiGG, VMH, KEGG or MetaCyc, so a group may be only a fragment of its pathway.

1. 3-deoxy -D-manno-octulosonic -acid 8-phosphate synthase (KDOPS), EC 2.5.1.55
   D-Arabinose 5-phosphate + H2O + Phosphoenolpyruvate → 3-Deoxy-D-manno-octulosonate 8-phosphate + Phosphate  (cytosol)
   Genes: WP_058506577.1

2. 3-deoxy-manno-octulosonate-8-phosphatase (KDOPP), EC 3.1.3.45
   H2O + 3-Deoxy-D-manno-octulosonate 8-phosphate → 3-Deoxy-D-manno-2-octulosonate + Phosphate  (cytosol)
   Genes: WP_058508830.1

3. 3-deoxy-manno-octulosonate cytidylyltransferase (KDOCT2), EC 2.7.7.38
   CTP + 3-Deoxy-D-manno-2-octulosonate → CMP-3-deoxy-D-manno-octulosonate + Diphosphate  (cytosol)
   Genes: WP_058507594.1

4. 3-deoxy-D-manno-octulosonic acid transferase (MOAT), EC 2.4.99.12
   CMP-3-deoxy-D-manno-octulosonate + 2,3,2'3'-Tetrakis(beta-hydroxymyristoyl)-D-glucosaminyl-1,6-beta-D-glucosamine 1,4'-bisphosphate → CMP + H+ + KDO-lipid IV(A)  (cytosol)
   Genes: WP_058507910.1

5. 3-deoxy-D-manno-octulosonic acid transferase (MOAT2), EC 2.4.99.13
   CMP-3-deoxy-D-manno-octulosonate + KDO-lipid IV(A) → CMP + H+ + KDO(2)-lipid IV(A)  (cytosol)
   Genes: WP_058507910.1

6. Endotoxin Synthesis (palmitoleoyl ACP) (EDTXS3)
   Cis-hexadec-9-enoyl-[acyl-carrier protein] (n-C16:1) + KDO(2)-lipid IV(A) → Acyl carrier protein + KDO(2)-lipid IV(A) with palmitoleoyl  (cytosol)
   Genes: WP_058507966.1

7. UDP-N-acetylglucosamine acyltransferase (UAGAAT), EC 2.3.1.129
   (R)-3-Hydroxytetradecanoyl-[acyl-carrier protein] + UDP-N-acetyl-D-glucosamine ⇌ Acyl carrier protein + UDP-3-O-(3-hydroxytetradecanoyl)-N-acetylglucosamine  (cytosol)
   Genes: WP_058508171.1 or (WP_058506471.1 and WP_058508171.1)

8. UDP-3-O-acetylglucosamine deacetylase (UHGADA), EC 3.5.1.108
   H2O + UDP-3-O-(3-hydroxytetradecanoyl)-N-acetylglucosamine → Acetate + UDP-3-O-(3-hydroxytetradecanoyl)-D-glucosamine  (cytosol)
   Genes: WP_058506289.1

9. UDP-3-O-(3-hydroxymyristoyl)glucosamine acyltransferase (U23GAAT), EC 2.3.1.191
   (R)-3-Hydroxytetradecanoyl-[acyl-carrier protein] + UDP-3-O-(3-hydroxytetradecanoyl)-D-glucosamine → Acyl carrier protein + H+ + UDP-2,3-bis(3-hydroxytetradecanoyl)glucosamine  (cytosol)
   Genes: WP_058507105.1 or WP_058508173.1

10. Lipid A disaccaride synthase (LPADSS), EC 2.4.1.182
   2,3-Bis(3-hydroxytetradecanoyl)-beta-D-glucosaminyl 1-phosphate + UDP-2,3-bis(3-hydroxytetradecanoyl)glucosamine → H+ + Lipid A Disaccharide + UDP  (cytosol)
   Genes: WP_058506491.1

11. Tetraacyldisaccharide 4'kinase (TDSK), EC 2.7.1.130
   ATP + Lipid A Disaccharide → ADP + H+ + 2,3,2'3'-Tetrakis(beta-hydroxymyristoyl)-D-glucosaminyl-1,6-beta-D-glucosamine 1,4'-bisphosphate  (cytosol)
   Genes: WP_083499240.1

12. UDP-sugar hydrolase (USHD), EC 3.6.1.54
   H2O + UDP-2,3-bis(3-hydroxytetradecanoyl)glucosamine → 2 H+ + 2,3-Bis(3-hydroxytetradecanoyl)-beta-D-glucosaminyl 1-phosphate + UMP  (cytosol)
   Genes: WP_058508307.1

13. Endotoxin Synthesis (myristoyl transferase) (EDTXS4)
   KDO(2)-lipid IV(A) with palmitoleoyl + Myristoyl-ACP (n-C14:0ACP) → Acyl carrier protein + Cold adapted KDO(2)-lipid (A)  (cytosol)

14. Lipid (cold) A transport via ABC system (periplasm) (LIPACabcpp)
   ATP [cytosol] + H2O [cytosol] + Cold adapted KDO(2)-lipid (A) [cytosol] → ADP [cytosol] + H+ [cytosol] + Phosphate [cytosol] + Cold adapted KDO(2)-lipid (A) [periplasm]
   Genes: WP_058507530.1

15. Cold lipid A transport via vector (periplasm to extracellular) (CLIPAtex)
   Cold adapted KDO(2)-lipid (A) [periplasm] → Cold adapted KDO(2)-lipid (A) [extracellular space]

16. Core oligosaccharide lipid A:hexadecanoate transferase (n-C16:0) (extracellular membrane) (LIPAHT2ex)
   Core oligosaccharide lipid A + H+ + Hexadecanoate (n-C16:0) → H2O + Hepta-acylated core oligosaccharide lipid A (E. coli)  (extracellular space)
   Genes: WP_058506874.1

17. Lipid A:hexadecanoate transferase (n-C16:0) (extracellular membrane) (LIPAHTex)
   H+ + Hexadecanoate (n-C16:0) + KDO(2)-lipid (A) → H2O + Hepta-acylated KDO(2)-lipid (A)  (extracellular space)
   Genes: WP_058506874.1